Organism: Ignicoccus hospitalis KIN4/I. Proteins placed by automatic annotation (unreviewed entries).

Sub-pathway: L-valine from pyruvate
Step 1 of 4: acetolactate synthase (EC 2.2.1.6). Genes: Igni_1097 (A8ABH2)
  2 pyruvate + H(+) = (2S)-2-acetolactate + CO2 [RHEA:25249]
Step 2 of 4: ketol-acid reductoisomerase (NADP(+)) (EC 1.1.1.86); ketol-acid reductoisomerase [NAD(P)(+)] (EC 1.1.1.383); ketol-acid reductoisomerase (NAD(+)) (EC 1.1.1.382). Genes: ilvC (Igni_0608, A8AA38)
  (2R)-2,3-dihydroxy-3-methylbutanoate + NADP(+) = (2S)-2-acetolactate + NADPH + H(+) [RHEA:22068]
  (2R,3R)-2,3-dihydroxy-3-methylpentanoate + NADP(+) = (S)-2-ethyl-2-hydroxy-3-oxobutanoate + NADPH + H(+) [RHEA:13493]
  (2R)-2,3-dihydroxy-3-methylbutanoate + NAD(+) = (2S)-2-acetolactate + NADH + H(+) [RHEA:30627]

Pathway: L-valine biosynthesis (amino-acid biosynthesis) in Ignicoccus hospitalis KIN4/I.
